Pathway: Glycine, serine and threonine metabolism - Hoeflea sp. IMCC20628
KEGG pathway hoe00260
Organism: Hoeflea sp. IMCC20628 (Prokaryotes > Bacteria > Alphaproteobacteria > Hoeflea)
Genes are placed on KEGG's reference pathway by orthology. The organism may not use every step.
Class: Metabolism > Amino acid metabolism

[Threonine biosynthesis, aspartate => homoserine => threonine (module M00018, complete in this genome)]
1) L-Aspartate => 4-Phospho-L-aspartate. ATP + L-Aspartate <=> ADP + 4-Phospho-L-aspartate (R00480, EC 2.7.2.4). Catalysed by aspartate kinase: IMCC20628_04609.
2) 4-Phospho-L-aspartate => L-Aspartate 4-semialdehyde. L-Aspartate 4-semialdehyde + Orthophosphate + NADP+ <=> 4-Phospho-L-aspartate + NADPH + H+ (R02291, EC 1.2.1.11). Catalysed by aspartate-semialdehyde dehydrogenase: IMCC20628_04258.
3) L-Aspartate 4-semialdehyde <=> L-Homoserine. L-Homoserine + NAD+ <=> L-Aspartate 4-semialdehyde + NADH + H+ (R01773, EC 1.1.1.3). Catalysed by homoserine dehydrogenase: IMCC20628_01811. Alternatively: L-Homoserine + NADP+ <=> L-Aspartate 4-semialdehyde + NADPH + H+ (R01775, EC 1.1.1.3). Catalysed by homoserine dehydrogenase: IMCC20628_01811.
4) L-Homoserine => O-Phospho-L-homoserine. ATP + L-Homoserine <=> ADP + O-Phospho-L-homoserine (R01771, EC 2.7.1.39). Catalysed by homoserine kinase type II: IMCC20628_02782.
5) O-Phospho-L-homoserine => L-Threonine. O-Phospho-L-homoserine + H2O <=> L-Threonine + Orthophosphate (R01466, EC 4.2.3.1). Catalysed by threonine synthase: IMCC20628_02774.

[Ectoine degradation, ectoine => aspartate (module M00919, complete in this genome)]
1) Ectoine => N(alpha)-Acetyl-L-2,4-diaminobutyrate. Ectoine + H2O <=> N(alpha)-Acetyl-L-2,4-diaminobutyrate (R09800, EC 3.5.4.44). Catalysed by ectoine hydrolase: IMCC20628_03272.
2) N(alpha)-Acetyl-L-2,4-diaminobutyrate => L-2,4-Diaminobutanoate. N(alpha)-Acetyl-L-2,4-diaminobutyrate + H2O <=> L-2,4-Diaminobutanoate + Acetate (R09801, EC 3.5.1.125). Catalysed by N2-acetyl-L-2,4-diaminobutanoate deacetylase: IMCC20628_03271.
3) L-2,4-Diaminobutanoate => L-Aspartate 4-semialdehyde. L-Glutamate + L-Aspartate 4-semialdehyde <=> 2-Oxoglutarate + L-2,4-Diaminobutanoate (R06977, EC 2.6.1.76). Catalysed by L-2,4-diaminobutyrate transaminase: IMCC20628_03283.
4) L-Aspartate 4-semialdehyde => L-Aspartate. L-Aspartate 4-semialdehyde + NAD+ + H2O <=> L-Aspartate + NADH + H+ (R09805, EC 1.2.1.-). Catalysed by aspartate-semialdehyde dehydrogenase: IMCC20628_03282.

[Serine biosynthesis, glycerate-3P => serine (module M00020, complete in this genome)]
1) 3-Phospho-D-glycerate <=> 3-Phosphonooxypyruvate. 3-Phospho-D-glycerate + NAD+ <=> 3-Phosphonooxypyruvate + NADH + H+ (R01513, EC 1.1.1.95). Catalysed by D-3-phosphoglycerate dehydrogenase / 2-oxoglutarate reductase: IMCC20628_00456, IMCC20628_02175, IMCC20628_03193.
2) 3-Phosphonooxypyruvate <=> O-Phospho-L-serine. O-Phospho-L-serine + 2-Oxoglutarate <=> 3-Phosphonooxypyruvate + L-Glutamate (R04173, EC 2.6.1.52). Catalysed by phosphoserine aminotransferase: IMCC20628_00455.
3) O-Phospho-L-serine => L-Serine. O-Phospho-L-serine + H2O <=> L-Serine + Orthophosphate (R00582, EC 3.1.3.3). Catalysed by phosphoserine phosphatase: IMCC20628_02600.

[Betaine biosynthesis, choline => betaine (module M00555, complete in this genome)]
1) Choline => Betaine aldehyde. Choline + Acceptor <=> Betaine aldehyde + Reduced acceptor (R01025, EC 1.1.99.1). Catalysed by choline dehydrogenase: IMCC20628_02662, IMCC20628_03141.
2) Betaine aldehyde => Betaine. Betaine aldehyde + NAD+ + H2O <=> Betaine + NADH + 2 H+ (R02565, EC 1.2.1.8). Catalysed by betaine-aldehyde dehydrogenase: IMCC20628_02661. Alternatively: Betaine aldehyde + NADP+ + H2O <=> Betaine + NADPH + 2 H+ (R02566, EC 1.2.1.8). Catalysed by betaine-aldehyde dehydrogenase: IMCC20628_02661.

[Glycine cleavage system (module M00621, complete in this genome)]
1) Glycine + Lipoylprotein <=> [Protein]-S8-aminomethyldihydrolipoyllysine + CO2 (R03425, EC 1.4.4.2). Catalysed by glycine cleavage system P protein (glycine dehydrogenase): IMCC20628_03375.
2) [Protein]-S8-aminomethyldihydrolipoyllysine + Tetrahydrofolate <=> Dihydrolipoylprotein + 5,10-Methylenetetrahydrofolate + Ammonia (R04125, EC 2.1.2.10). Catalysed by glycine cleavage system T protein (aminomethyltransferase): IMCC20628_03373.
3) Dihydrolipoylprotein => Lipoylprotein. Dihydrolipoylprotein + NAD+ <=> Lipoylprotein + NADH + H+ (R03815, EC 1.8.1.4). Catalysed by dihydrolipoyl dehydrogenase: IMCC20628_00988, IMCC20628_02085, IMCC20628_04406.
4) From the substrate of step 2: Glycine + Tetrahydrofolate => Ammonia + 5,10-Methylenetetrahydrofolate. Glycine + Tetrahydrofolate + NAD+ <=> 5,10-Methylenetetrahydrofolate + Ammonia + CO2 + NADH + H+ (R01221, EC 1.4.1.27). Catalysed by glycine cleavage system P protein (glycine dehydrogenase): IMCC20628_03375; dihydrolipoyl dehydrogenase: IMCC20628_00988, IMCC20628_02085, IMCC20628_04406; glycine cleavage system T protein (aminomethyltransferase): IMCC20628_03373; glycine cleavage system H protein: IMCC20628_03374.

[Betaine degradation, bacteria, betaine => pyruvate (module M00975, partly present)]
1) Betaine => N,N-Dimethylglycine. Reaction R13016. No gene is listed for this step.
2) N,N-Dimethylglycine => Sarcosine. N,N-Dimethylglycine + Tetrahydrofolate + Electron-transferring flavoprotein <=> Sarcosine + 5,10-Methylenetetrahydrofolate + Reduced electron-transferring flavoprotein (R01565, EC 1.5.8.4). Catalysed by dimethylglycine dehydrogenase: IMCC20628_00539, IMCC20628_01684.
3) Sarcosine => Glycine. Sarcosine + H2O + Oxygen <=> Glycine + Formaldehyde + Hydrogen peroxide (R00610, EC 1.5.3.1). Catalysed by sarcosine oxidase, subunit alpha: IMCC20628_00338; sarcosine oxidase, subunit beta: IMCC20628_00335; sarcosine oxidase, subunit delta: IMCC20628_00337; sarcosine oxidase, subunit gamma: IMCC20628_00339. Alternatively: Sarcosine + Tetrahydrofolate + Oxygen <=> Glycine + 5,10-Methylenetetrahydrofolate + Hydrogen peroxide (R12967, EC 1.5.3.24). Catalysed by sarcosine oxidase, subunit alpha: IMCC20628_00338; sarcosine oxidase, subunit beta: IMCC20628_00335; sarcosine oxidase, subunit delta: IMCC20628_00337; sarcosine oxidase, subunit gamma: IMCC20628_00339.
4) Glycine <=> L-Serine. 5,10-Methylenetetrahydrofolate + Glycine + H2O <=> Tetrahydrofolate + L-Serine (R00945, EC 2.1.2.1). Catalysed by glycine hydroxymethyltransferase: IMCC20628_02382.
5) L-Serine => Pyruvate. L-Serine <=> Pyruvate + Ammonia (R00220, EC 4.3.1.17, 4.3.1.19). Catalysed by L-serine dehydratase: IMCC20628_02157; threonine dehydratase: IMCC20628_00627, IMCC20628_01726, IMCC20628_03274.

[Further reactions]
- 5-Hydroxyectoine <=> (2S,3S)-2-Acetamido-3-hydroxy-4-aminobutyrate. 5-Hydroxyectoine + H2O <=> (2S,3S)-2-Acetamido-3-hydroxy-4-aminobutyrate (R13638, EC 3.5.4.44). Catalysed by ectoine hydrolase: IMCC20628_03272.
- (2S,3S)-2-Acetamido-3-hydroxy-4-aminobutyrate => 4-Amino-L-allothreonine. (2S,3S)-2-Acetamido-3-hydroxy-4-aminobutyrate + H2O <=> 4-Amino-L-allothreonine + Acetate (R13639, EC 3.5.1.125). Catalysed by N2-acetyl-L-2,4-diaminobutanoate deacetylase: IMCC20628_03271.
- L-Threonine <=> Glycine. L-Threonine <=> Glycine + Acetaldehyde (R00751, EC 4.1.2.48). Catalysed by threonine aldolase: IMCC20628_00364.
- Aminoacetone => Methylglyoxal. Aminoacetone + H2O + Oxygen <=> Methylglyoxal + Ammonia + Hydrogen peroxide (R02529, EC 1.4.3.4). Catalysed by monoamine oxidase: IMCC20628_03872.
- Glycine <=> Glyoxylate. Glycine + 2-Oxoglutarate <=> Glyoxylate + L-Glutamate (R00372, EC 2.6.1.44). Catalysed by alanine-glyoxylate transaminase / serine-glyoxylate transaminase / serine-pyruvate transaminase: IMCC20628_00198.
- Creatine => Sarcosine. Creatine + H2O <=> Sarcosine + Urea (R01566, EC 3.5.3.3). Catalysed by creatinase: IMCC20628_00244.
- Glycine => 5-Aminolevulinate. Succinyl-CoA + Glycine <=> 5-Aminolevulinate + CoA + CO2 (R00830, EC 2.3.1.37). Catalysed by 5-aminolevulinate synthase: IMCC20628_02054.
- Glycine <=> L-Allothreonine. L-Allothreonine <=> Glycine + Acetaldehyde (R06171, EC 4.1.2.48). Catalysed by threonine aldolase: IMCC20628_00364.
- L-Threonine => 2-Oxobutanoate. L-Threonine <=> 2-Oxobutanoate + Ammonia (R00996, EC 4.3.1.19). Catalysed by threonine dehydratase: IMCC20628_00627, IMCC20628_01726, IMCC20628_03274.
- L-Serine <=> Hydroxypyruvate. L-Serine + Pyruvate <=> Hydroxypyruvate + L-Alanine (R00585, EC 2.6.1.51). Catalysed by alanine-glyoxylate transaminase / serine-glyoxylate transaminase / serine-pyruvate transaminase: IMCC20628_00198.
- L-Serine <=> Glycine. L-Serine + Glyoxylate <=> Hydroxypyruvate + Glycine (R00588, EC 2.6.1.45). Catalysed by alanine-glyoxylate transaminase / serine-glyoxylate transaminase / serine-pyruvate transaminase: IMCC20628_00198.
- L-Serine => Phosphatidylserine. CDP-diacylglycerol + L-Serine <=> CMP + Phosphatidylserine (R01800, EC 2.7.8.8). Catalysed by CDP-diacylglycerol---serine O-phosphatidyltransferase: IMCC20628_01200.
- L-Serine => L-Tryptophan. L-Serine + Indoleglycerol phosphate <=> L-Tryptophan + D-Glyceraldehyde 3-phosphate + H2O (R02722, EC 4.2.1.20). Catalysed by tryptophan synthase alpha chain: IMCC20628_04185; tryptophan synthase beta chain: IMCC20628_04184.
- D-Glycerate <=> Hydroxypyruvate. D-Glycerate + NAD+ <=> Hydroxypyruvate + NADH + H+ (R01388, EC 1.1.1.81). Catalysed by glyoxylate/hydroxypyruvate reductase: IMCC20628_04074.
- D-Glycerate <=> Hydroxypyruvate. D-Glycerate + NADP+ <=> Hydroxypyruvate + NADPH + H+ (R01392, EC 1.1.1.79, 1.1.1.81). Catalysed by glyoxylate/hydroxypyruvate reductase: IMCC20628_04074.
- D-Glycerate => 2-Phospho-D-glycerate. D-Glycerate + ATP <=> 2-Phospho-D-glycerate + ADP (R08572, EC 2.7.1.165). Catalysed by glycerate 2-kinase: IMCC20628_03285.
- 2-Phospho-D-glycerate <=> 3-Phospho-D-glycerate (R01518, EC 5.4.2.11). Catalysed by 2,3-bisphosphoglycerate-dependent phosphoglycerate mutase: IMCC20628_03935.

[Modules complete in this genome]
- Serine biosynthesis, glycerate-3P => serine (M00020)
- Threonine biosynthesis, aspartate => homoserine => threonine (M00018)
- Betaine biosynthesis, choline => betaine (M00555)
- Glycine cleavage system (M00621)
- Ectoine degradation, ectoine => aspartate (M00919)
